Biosynthesis of various plant secondary metabolites - Avibacterium volantium
KEGG pathway avt00999
Organism: Avibacterium volantium (Prokaryotes > Bacteria > other Gammaproteobacteria > Avibacterium)
The steps and any description are KEGG's general ones. This genome's genes are matched to them by orthology.
Class: Metabolism > Biosynthesis of other secondary metabolites

[Reactions]
- L-Methionine => S-Adenosyl-L-methionine. Orthophosphate + Diphosphate + S-Adenosyl-L-methionine <=> ATP + L-Methionine + H2O (R00177, EC 2.5.1.6). Catalysed by S-adenosylmethionine synthetase: metK (NCTC3438_00915).
- 3-Dehydroshikimate => 3,5-Dehydroshikimate. 3-Dehydroshikimate + NADP+ <=> 3,5-Dehydroshikimate + NADPH + H+ (R12885, EC 1.1.1.25). Catalysed by shikimate dehydrogenase: aroE (NCTC3438_00381).
